A KEGG organism pathway
Organism: Acetobacter pasteurianus IFO 3283-07 (Prokaryotes > Bacteria > Alphaproteobacteria > Acetobacter)
Genes are placed on KEGG's reference pathway by orthology. The organism may not use every step.

[Reactions]
L-Alanine <=> D-Alanine (R00401, EC 5.1.1.1). Catalysed by alanine racemase: APA07_24990.
D-Alanine => D-Alanyl-D-alanine. ATP + 2 D-Alanine <=> ADP + Orthophosphate + D-Alanyl-D-alanine (R01150, EC 6.3.2.4). Catalysed by D-alanine-D-alanine ligase: APA07_19020.
D-Glutamine => D-Glutamate. D-Glutamine + H2O <=> D-Glutamate + Ammonia (R01579, EC 3.5.1.2). Catalysed by phosphoribosylformylglycinamidine synthase subunit PurQ / glutaminase: APA07_12030.
D-Glutamate => UDP-N-acetylmuramoyl-L-alanyl-D-glutamate. ATP + UDP-N-acetylmuramoyl-L-alanine + D-Glutamate <=> ADP + Orthophosphate + UDP-N-acetylmuramoyl-L-alanyl-D-glutamate (R02783, EC 6.3.2.9). Catalysed by UDP-N-acetylmuramoylalanine--D-glutamate ligase: APA07_18970.
L-Glutamate <=> D-Glutamate (R00260, EC 5.1.1.3). Catalysed by glutamate racemase: APA07_10640.
D-Phenylalanine => Phenylpyruvate. D-Phenylalanine + H2O + Quinone <=> Phenylpyruvate + Ammonia + Hydroquinone (R01374, EC 1.4.5.1). Catalysed by D-amino-acid dehydrogenase: APA07_06230, APA07_24980.
LL-2,6-Diaminoheptanedioate <=> meso-2,6-Diaminoheptanedioate (R02735, EC 5.1.1.7). Catalysed by diaminopimelate epimerase: APA07_24660.
meso-2,6-Diaminoheptanedioate => L-Lysine. meso-2,6-Diaminoheptanedioate <=> L-Lysine + CO2 (R00451, EC 4.1.1.20). Catalysed by diaminopimelate decarboxylase: APA07_08630.

[Compounds on the reference map, across all species]
Pyruvate; L-Glutamate; 2-Oxoglutarate; Oxaloacetate; Glycine; L-Alanine; L-Lysine; L-Aspartate; L-Arginine; L-Glutamine; L-Serine; L-Methionine; L-Ornithine; L-Phenylalanine; Acetaldehyde; L-Cysteine; D-Alanine; Putrescine; L-Histidine; L-Proline; Phenylpyruvate; L-Threonine; D-Glutamate; D-Aspartate; 5-Aminopentanoate; 2,5-Dioxopentanoate; D-Ornithine; N-Acetyl-L-glutamate; LL-2,6-Diaminoheptanedioate; meso-2,6-Diaminoheptanedioate; UDP-N-acetylmuramoyl-L-alanyl-D-glutamate; D-Lysine; D-Serine; D-Proline; D-Arginine; D-Cysteine; D-Glutamine; D-Threonine; D-Methionine; D-Alanyl-D-alanine; 5-Amino-2-oxopentanoic acid; Hydroxyproline; 4-Methylthio-2-oxobutanoic acid; Bacitracin; Cadaverine; D-Lombricine; 5-Oxo-D-proline; D-Phenylalanine; N-Phospho-D-lombricine; 6-Amino-2-oxohexanoate; 2-Amino-4-oxopentanoic acid; cis-4-Hydroxy-D-proline; 1-Pyrroline-2-carboxylate; 5-Guanidino-2-oxopentanoate; 5-D-Glutamyl-D-glutamyl-peptide; (2R,4S)-2,4-Diaminopentanoate; O-D-Alanyl-poly(ribitol phosphate); 1-Pyrroline-4-hydroxy-2-carboxylate; D-Alanyl-alanyl-poly(glycerolphosphate); (2R,5S)-2,5-Diaminohexanoate; N-Acetyl-D-phenylalanine; 2-Amino-5-oxohexanoate; Linatine; 2-Oxo-4-hydroxy-5-aminovalerate; Pyrrole-2-carboxylate; D-Histidine; Staphylopine; (2S)-2-Amino-4-{[(1R)-1-carboxy-2-(1H-imidazol-4-yl)ethyl]amino}butanoate; N-Acetyl-D-glutamate

This pathway is D-Amino acid metabolism - Acetobacter pasteurianus IFO 3283-07.
KEGG pathway apu00470
Class: Metabolism > Metabolism of other amino acids

[Related pathways]
Glycolysis / Gluconeogenesis; Citrate cycle (TCA cycle); Alanine, aspartate and glutamate metabolism; Glycine, serine and threonine metabolism; Cysteine and methionine metabolism; Lysine biosynthesis; Lysine degradation; Arginine and proline metabolism; Histidine metabolism; Phenylalanine metabolism; Peptidoglycan biosynthesis; Pyruvate metabolism
